Pyrimidine salvage in Sphingobium indicum UT26S

Genome GCF_000091125.1 (Alphaproteobacteria); 5 of 11 orthologous groups present.

- Cdd, Cytidine deaminase (COG0295; EC 3.5.4.5): SJA_RS07440 (WP_013039929.1, 152 aa)
- DeoA, Thymidine phosphorylase (COG0213; EC 2.4.2.4): SJA_RS12320 (WP_013040779.1, 495 aa)
- NrdB, Ribonucleotide reductase beta subunit (COG0208; EC 1.17.4.1): SJA_RS15215 (WP_007687962.1, 351 aa)
- NrdA, Ribonucleotide reductase alpha subunit (COG0209; EC 1.17.4.1): SJA_RS15205 (WP_049775121.1, 656 aa)
- Tdk, Thymidine kinase (COG1435; EC 2.7.1.21): SJA_RS07665 (WP_013039962.1, 193 aa)
Not found in this genome: SsnA (COG0402), Upp (COG0035), PyrR (COG2065), Udk (COG0572), Udp (COG2820), URH1 (COG1957)
